L-lysine degradation via saccharopine pathway in Legionella israelensis

Class: Amino-acid degradation. Proteins placed by automatic annotation (unreviewed entries).

Sub-pathway: glutaryl-CoA from L-lysine
Step 6 of 6: dihydrolipoyllysine-residue succinyltransferase (EC 2.3.1.61). Genes: sucB (Lisr_1230, A0A0W0W1F7)
  N(6)-[(R)-dihydrolipoyl]-L-lysyl-[protein] + succinyl-CoA = N(6)-[(R)-S(8)-succinyldihydrolipoyl]-L-lysyl-[protein] + CoA [RHEA:15213]
